# Cell cycle organisation > DNA replication > elongation > DNA polymerase epsilon complex

Organism: Davidia involucrata
Source: MapMan bin assignment (PLAZA 5.0)

Cell cycle organisation > DNA replication > elongation > DNA polymerase epsilon complex > non-catalytic component Dpb2 (1):
- Dinv02367

Identifier: 13.2.3.3
Parent bin: Cell cycle organisation > DNA replication > elongation
Child terms with annotated genes: Cell cycle organisation > DNA replication > elongation > DNA polymerase epsilon complex > non-catalytic component Dpb2 (1)
